Organism: Yimella lutea. Proteins placed by automatic annotation (unreviewed entries).

Sub-pathway: L-homocysteine from O-succinyl-L-homoserine
Step 1 of 1. Genes: metZ (FB459_2643, A0A542EIE6)
  O-succinyl-L-homoserine + hydrogen sulfide = L-homocysteine + succinate [RHEA:27826]

Sub-pathway: L-homoserine from L-aspartate
Step 1 of 3: aspartate kinase (EC 2.7.2.4). Genes: FB459_0716 (A0A542EDB7)
  L-aspartate + ATP = 4-phospho-L-aspartate + ADP [RHEA:23776]
Step 2 of 3: aspartate-semialdehyde dehydrogenase (EC 1.2.1.11). Genes: asd (FB459_0717, A0A542EDF0)
  L-aspartate 4-semialdehyde + phosphate + NADP(+) = 4-phospho-L-aspartate + NADPH + H(+) [RHEA:24284]
Step 3 of 3: homoserine dehydrogenase (EC 1.1.1.3). Genes: FB459_1336 (A0A542EF09)
  L-homoserine + NAD(+) = L-aspartate 4-semialdehyde + NADH + H(+) [RHEA:15757]
  L-homoserine + NADP(+) = L-aspartate 4-semialdehyde + NADPH + H(+) [RHEA:15761]

Sub-pathway: L-methionine from L-homocysteine (MetH route)
Step 1 of 1: methionine synthase (EC 2.1.1.13). Genes: FB459_2337 (A0A542EHL3)
  (6S)-5-methyl-5,6,7,8-tetrahydrofolate + L-homocysteine = (6S)-5,6,7,8-tetrahydrofolate + L-methionine [RHEA:11172]

Sub-pathway: O-acetyl-L-homoserine from L-homoserine
Step 1 of 1: homoserine O-acetyltransferase (EC 2.3.1.31). Genes: metXA (FB459_1615, A0A542EFS1)
  L-homoserine + acetyl-CoA = O-acetyl-L-homoserine + CoA [RHEA:13701]

Pathway: L-methionine biosynthesis via de novo pathway (amino-acid biosynthesis) in Yimella lutea.
